Streptococcus dysgalactiae subsp. equisimilis MGCS35744

Carbohydrate-active enzymes of this genome, by CAZy family (locus or protein name [GenBank protein]).
Taxonomy ID: 119602
Lineage: cellular organisms; Bacteria; Bacillati; Bacillota; Bacilli; Lactobacillales; Streptococcaceae; Streptococcus; Streptococcus dysgalactiae group; Streptococcus dysgalactiae
Glycoside Hydrolases (GH) in 34 proteins; GlycosylTransferases (GT) in 16 proteins; Polysaccharide Lyases (PL) in 2 proteins; Carbohydrate Esterases (CE) in 2 proteins; Carbohydrate-Binding Modules (CBM) in 9 proteins

GH1 (3): ABVA54_06885 [XHW94917.1]; ABVA54_08200 [XHW95170.1]; ABVA54_03165 [XHW96151.1]
GH2 (2): ABVA54_07280 (UidA) [XHW94991.1]; ABVA54_08150 [XHW95160.1]
GH3 (1): ABVA54_07245 [XHW94984.1]
GH13 (5): ABVA54_01320 (DexB) [XHW95826.1]; ABVA54_09360 [XHW95377.1]; ABVA54_02985 [XHW96118.1]; ABVA54_01840 [XHW95914.1]; ABVA54_10310 (TreC) [XHW95551.1]
GH23 (1): ABVA54_05230 [XHW96543.1]
GH25 (1): ABVA54_03335 [XHW96185.1]
GH32 (1): ABVA54_09225 [XHW95350.1]
GH35 (1): ABVA54_03640 [XHW96241.1]
GH38 (1): ABVA54_08220 [XHW95174.1]
GH73 (3): ABVA54_04550 [XHW96416.1]; ABVA54_09020 [XHW95313.1]; ABVA54_04555 [XHW96417.1]
GH77 (1): ABVA54_06745 (MalQ) [XHW94891.1]
GH84 (1): ABVA54_08205 [XHW95171.1]
GH88 (1): ABVA54_03485 [XHW96212.1]
GH92 (1): ABVA54_08190 [XHW95168.1]
GH125 (1): ABVA54_08215 [XHW95173.1]
GH170 (1): ABVA54_06875 (fragment) [XHW96640.1]
GHnc (5): ABVA54_10650 [XHW95612.1]; ABVA54_01585 [XHW95875.1]; ABVA54_09185 [XHW95342.1]; ABVA54_04185 [XHW96344.1]; ABVA54_05325 [XHW96560.1]
GT2 (4): ABVA54_04265 [XHW96360.1]; ABVA54_04250 [XHW96357.1]; ABVA54_02955 [XHW96113.1]; ABVA54_04275 [XHW96362.1]
GT4 (4): ABVA54_04290 [XHW96365.1]; ABVA54_02995 [XHW96120.1]; ABVA54_02990 [XHW96119.1]; ABVA54_04245 (Cps2T) [XHW96356.1]
GT5 (1): ABVA54_03845 (GlgA) [XHW96279.1]
GT28 (1): ABVA54_07795 [XHW95094.1]
GT35 (1): ABVA54_06740 (GlgP) [XHW94890.1]
GT51 (3): ABVA54_00775 (Pbp1B) [XHW95728.1]; ABVA54_08500 (Pbp1A) [XHW95215.1]; ABVA54_10160 (Pbp2A) [XHW95524.1]
GT119 (2): ABVA54_03370 [XHW96192.1]; ABVA54_03725 [XHW96256.1]
PL12 (1): ABVA54_03465 [XHW96208.1]
CE4 (1): ABVA54_07350 [XHW95005.1]
CE9 (1): ABVA54_08670 (NagA) [XHW95248.1]
CBM34+GH13 (1): ABVA54_06795 [XHW94901.1]
CBM41+CBM41+CBM48+GH13 (1): ABVA54_01325 [XHW95827.1]
CBM41+CBM48+GH13 (1): ABVA54_03825 (PulA) [XHW96626.1]
CBM48+GH13 (1): ABVA54_03830 (GlgB) [XHW96276.1]
CBM50 (1): ABVA54_02725 [XHW96078.1]
CBM70 (1): ABVA54_03515 (fragment) [XHW96218.1]
CBM70+PL8 (1): ABVA54_03520 (fragment) [XHW96219.1]